# TSPYL1
Organism: Homo sapiens
Evidence: text mining, prediction, high-throughput screens or automatic expansion of pathway diagrams; not curated as such by hand
Identifier: Q9H0U9
Protein name: Testis-specific Y-encoded-like protein 1

Text-mined or predicted regulation:
- Transcription factors without a cited paper, each regulates transcription of TSPYL1: E2F4, EGR1, ETS1, FOS, STAT1 [PAZAR, DoRothEA confidence D]